Malonyl-CoA biosynthesis in Photorhabdus hindustanensis

Class: Lipid metabolism. Proteins placed by automatic annotation (unreviewed entries).

Sub-pathway: malonyl-CoA from acetyl-CoA
Step 1 of 1: biotin carboxylase (EC 6.3.4.14). Genes: accC (C6H66_01990, A0A2S8Q8Q3)
  N(6)-biotinyl-L-lysyl-[protein] + hydrogencarbonate + ATP = N(6)-carboxybiotinyl-L-lysyl-[protein] + ADP + phosphate + H(+) [RHEA:13501]
Step 1 of 1: acetyl-CoA carboxytransferase (EC 2.1.3.15). Genes: accA (C6H66_07925, A0A0A0CNB2), accD (C6H66_19205, A0A2S8PWT1)
  N(6)-carboxybiotinyl-L-lysyl-[protein] + acetyl-CoA = N(6)-biotinyl-L-lysyl-[protein] + malonyl-CoA [RHEA:54728]
